Organism: Ileibacterium valens. Proteins placed by automatic annotation (unreviewed entries).

Member: glucose-6-phosphate isomerase (EC 5.3.1.9). Genes: pgi (BO222_06435, A0A1U7NFY6)
  alpha-D-glucose 6-phosphate = beta-D-fructose 6-phosphate [RHEA:11816]
Member: triose-phosphate isomerase (EC 5.3.1.1). Genes: tpiA (BO222_11770, A0A1U7NCY8)
  D-glyceraldehyde 3-phosphate = dihydroxyacetone phosphate [RHEA:18585]

Pathway: gluconeogenesis (carbohydrate biosynthesis) in Ileibacterium valens.
